Cell cycle organisation > mitosis and meiosis > meiotic recombination > DNA strand exchange > HOP2-MND1 presynaptic filament stabilization complex
Aquilegia oxysepala, MapMan bin assignment (PLAZA 5.0)

Identifier: 13.3.5.4.5
Parent bin: Cell cycle organisation > mitosis and meiosis > meiotic recombination > DNA strand exchange
Child terms with annotated genes: Cell cycle organisation > mitosis and meiosis > meiotic recombination > DNA strand exchange > HOP2-MND1 presynaptic filament stabilization complex > component MND1 (2); Cell cycle organisation > mitosis and meiosis > meiotic recombination > DNA strand exchange > HOP2-MND1 presynaptic filament stabilization complex > component HOP2 (1)

Cell cycle organisation > mitosis and meiosis > meiotic recombination > DNA strand exchange > HOP2-MND1 presynaptic filament stabilization complex > component MND1 (2):
Aqoxy2G00494, Aqoxy7G01349

Cell cycle organisation > mitosis and meiosis > meiotic recombination > DNA strand exchange > HOP2-MND1 presynaptic filament stabilization complex > component HOP2 (1):
Aqoxy3G00330
